tRNA modification in Domibacillus DTU 2020 1001157 1 SI ALB TIR 016

Genome GCF_032341995.1 (Bacilli); 41 of 67 orthologous groups present.

- DusA, tRNA-dihydrouridine synthase (COG0042; EC 1.3.1.91): RRU94_RS05310 (WP_315691946.1, 340 aa), RRU94_RS08070 (WP_315693617.1, 332 aa)
- MiaA, tRNA A37 N6-isopentenylltransferase MiaA (COG0324; EC 2.5.1.75): RRU94_RS19195 (WP_315692456.1, 313 aa)
- MiaB, tRNA A37 methylthiotransferase MiaB (COG0621; EC 2.8.4.3): RRU94_RS14225 (WP_315695067.1, 446 aa), RRU94_RS19245 (WP_315692466.1, 511 aa)
- TsaB, tRNA A37 threonylcarbamoyladenosine modification protein TsaB (COG1214): RRU94_RS23220 (WP_315693217.1, 235 aa)
- TsaC, tRNA A37 threonylcarbamoyladenosine synthetase subunit TsaC/SUA5/YrdC (COG0009; EC 2.7.7.87): RRU94_RS09855 (WP_315694028.1, 346 aa)
- TsaD, tRNA A37 threonylcarbamoyltransferase TsaD (COG0533; EC 2.3.1.234): RRU94_RS23210 (WP_315693213.1, 339 aa)
- TsaE, tRNA A37 threonylcarbamoyladenosine biosynthesis protein TsaE (COG0802): RRU94_RS23225 (WP_315693219.1, 159 aa)
- TcdA, tRNA A37 threonylcarbamoyladenosine dehydratase (COG1179): RRU94_RS13985 (WP_315694980.1, 253 aa)
- Trm11, tRNA G10 N-methylase Trm11 (COG1041; EC 2.1.1.214): RRU94_RS20895 (WP_242232281.1, 322 aa)
- TrmB, tRNA G46 N7-methylase TrmB (COG0220; EC 2.1.1.33): RRU94_RS13115 (WP_315694717.1, 215 aa)
- TrmD, tRNA G37 N-methylase TrmD (COG0336; EC 2.1.1.228): RRU94_RS19735 (WP_315692552.1, 244 aa)
- MnmA, tRNA U34 2-thiouridine synthase MnmA/TrmU, contains the PP-loop ATPase domain (COG0482; EC 2.8.1.13): RRU94_RS14010 (WP_315694987.1, 370 aa)
- MnmE, tRNA U34 5-carboxymethylaminomethyl modifying GTPase MnmE/TrmE (COG0486): RRU94_RS08470 (WP_315693679.1, 461 aa)
- MnmG, tRNA U34 5-carboxymethylaminomethyl modifying enzyme MnmG/GidA (COG0445): RRU94_RS08475 (WP_315693681.1, 630 aa)
- PcnB, tRNA nucleotidyltransferase/poly(A) polymerase (COG0617; EC 2.7.7.72): RRU94_RS15230 (WP_315695409.1, 398 aa)
- QueA, S-adenosylmethionine:tRNA-ribosyltransferase-isomerase (queuine synthetase) (COG0809; EC 2.4.99.17): RRU94_RS13895 (WP_315694947.1, 352 aa)
- QueC, 7-cyano-7-deazaguanine synthase (queuosine biosynthesis) (COG0603; EC 6.3.4.20): RRU94_RS12720 (WP_315694665.1, 221 aa)
- QueD, 6-pyruvoyl-tetrahydropterin synthase (COG0720; EC 4.1.2.50): RRU94_RS03180 (WP_315691781.1, 278 aa), RRU94_RS12725 (WP_315694666.1, 145 aa)
- QueE, 7-carboxy-7-deazaguanine synthase NrdG/QueE (COG0602; EC:4.3.99.3): RRU94_RS12730 (WP_315694667.1, 236 aa)
- QueFC, NADPH-dependent 7-cyano-7-deazaguanine reductase QueF, C-terminal domain (COG0780; EC 1.7.1.13): RRU94_RS22220 (WP_242233818.1, 165 aa)
- QueG, Epoxyqueuosine reductase QueG (queuosine biosynthesis) (COG1600; EC 1.17.99.6): RRU94_RS21765 (WP_315692959.1, 378 aa)
- SpoU, tRNA G18 (ribose-2'-O)-methylase SpoU (COG0566; EC 2.1.1.34): RRU94_RS13450 (WP_315694789.1, 251 aa), RRU94_RS25545 (WP_315693604.1, 249 aa)
- TadA, tRNA(Arg) A34 adenosine deaminase TadA (COG0590; EC 3.5.4.33): RRU94_RS08360 (WP_315693661.1, 162 aa)
- RluF, tRNA(Tyr)-35 pseudouridylate synthase RluF (COG1187): RRU94_RS13075 (WP_315694705.1, 236 aa), RRU94_RS14955 (WP_242233577.1, 243 aa)
- Tgt, Queuine/archaeosine tRNA-ribosyltransferase (COG0343; EC 2.4.2.29): RRU94_RS13900 (WP_315694949.1, 379 aa)
- TilS, tRNA(Ile)-lysidine synthase TilS/MesJ or tRNA-C32 2-thiocytidine synthase TtcA (COG0037; EC 6.3.4.19;EC 2.8.1.-): RRU94_RS08115 (WP_315693625.1, 437 aa)
- TmcAL, tRNA(Met) C34-N4-acetylcytidine synthase TmcAL (COG1323; EC 6.3.4.-): RRU94_RS20110 (WP_315692621.1, 395 aa)
- Trm4, tRNA-C34 or C48 C5-methylase Trm4/Trm9 (COG0144; EC:2.1.1.229;EC 2.1.1.-): RRU94_RS19855 (WP_315692572.1, 441 aa)
- TrmA, tRNA/tmRNA/rRNA uracil-C5-methylase, TrmA/RlmC/RlmD family (COG2265; EC 2.1.1.35;EC 2.1.1.189;EC 2.1.1.190): RRU94_RS21965 (WP_315692984.1, 458 aa), RRU94_RS22755 (WP_315693128.1, 458 aa)
- TrmFO, Folate-dependent tRNA-U54 methylase TrmFO/GidA (COG1206; EC 2.1.1.74): RRU94_RS19680 (WP_315692544.1, 434 aa)
- Dcm, tRNA-C38 C5-methylase DNMT2/TRDMT1 (COG0270; EC 2.1.1.204): RRU94_RS15735 (WP_315695582.1, 346 aa)
- CmoB, tRNA-U34 carboxymethyltransferase CmoB (COG0500; EC 2.5.1.-): RRU94_RS08795 (WP_315695885.1, 206 aa)
- CmoM, tRNA-U34 5-carboxymethoxyuridine methylase CmoM (COG2227; EC:2.1.1.-): RRU94_RS06730 (WP_315691015.1, 192 aa), RRU94_RS14135 (WP_315695032.1, 243 aa)
- TapT, tRNA-U47 aminocarboxypropyltransferase TapT (COG1187; EC:2.5.1.25): RRU94_RS13075 (WP_315694705.1, 236 aa), RRU94_RS14955 (WP_242233577.1, 243 aa)
- TrmK, tRNA-A22 N1-methylase (COG2384; EC 2.1.1.217): RRU94_RS14340 (WP_315695112.1, 235 aa)
- TrmL, tRNA(Leu) C34 or U34 (ribose-2'-O)-methylase TrmL, contains SPOUT domain (COG0219; EC 2.1.1.207): RRU94_RS21760 (WP_251270604.1, 157 aa)
- TrmN6, tRNA1(Val) A37 N6-methylase TrmN6 (COG4123; EC 2.1.1.223): RRU94_RS08280 (WP_315693651.1, 254 aa), RRU94_RS09495 (WP_315693952.1, 362 aa)
- TrmR, tRNA 5-hydroxyU34 O-methylase TrmR/YrrM (COG4122; EC 2.1.1.-): RRU94_RS04495 (WP_315690602.1, 212 aa), RRU94_RS14055 (WP_251271097.1, 215 aa)
- Trm14, tRNA-G6 N2-methylase Trm14 (COG0116; EC 2.1.1.256): RRU94_RS15340 (WP_315695447.1, 378 aa)
- TruA, tRNA-U38,U39,U40 pseudouridine synthase TruA (COG0101; EC 5.4.99.12): RRU94_RS25295 (WP_315693585.1, 246 aa)
- TruB, tRNA-U55 pseudouridine synthase TruB (COG0130; EC 5.4.99.25): RRU94_RS19405 (WP_315692496.1, 297 aa)
Not found in this genome: MiaE (COG4445), Bud32 (COG3642), Pcc1 (COG2892), MnmC (COG4121), CCA1 (COG1746), Cgi121 (COG1617), Gcd14 (COG2519), Pus10 (COG1258), SEN2 (COG1676), SelU (COG2603), Tan1 (COG1818), Thg1 (COG4021), TiaS (COG1571), TmcA (COG1444), Trl1 (COG5324), Trm5 (COG2520), Trm7 (COG0293), TrmJ (COG0565), TrmO (COG1720), TrmY (COG1901), Trm1 (COG1867), Trm10 (COG2419), TruD (COG0585), Tyw1 (COG0731), Tyw3 (COG1590),  (COG2117)
